Organism: Lolium perenne
Source: MapMan bin assignment (PLAZA 5.0)

Base-exchange pathway (2):
V3.Lp_chr2_0G100, V3.Lp_chr3_0G6068

MapMan bin: Lipid metabolism > glycerolipid biosynthesis > phosphatidylserine
Identifier: 5.2.6
Parent bin: Lipid metabolism > glycerolipid biosynthesis
Child terms with annotated genes: Lipid metabolism > glycerolipid biosynthesis > phosphatidylserine > base-exchange pathway (2)
